Chlorocyclohexane and chlorobenzene degradation - Leisingera sp. NJS204
KEGG pathway lej00361
Organism: Leisingera sp. NJS204 (Prokaryotes > Bacteria > Alphaproteobacteria > Leisingera)
Genes are placed on KEGG's reference pathway by orthology. The organism may not use every step.
Class: Metabolism > Xenobiotics biodegradation and metabolism

## Reactions
* 2-Chloromaleylacetate => 2-Maleylacetate. 2-Chloromaleylacetate + NADH <=> 2-Maleylacetate + NAD+ + Cl- (R05355, EC 1.3.1.32). Catalysed by maleylacetate reductase: ETW24_15955.
* Benzene-1,2,4-triol => 2-Maleylacetate. Benzene-1,2,4-triol + Oxygen <=> 2-Maleylacetate (R03891, EC 1.13.11.37). Catalysed by hydroxyquinol 1,2-dioxygenase: ETW24_15990.
* 2,5-Dichloro-4-oxohex-2-enedioate => 2-Chloro-3-oxoadipate. 2,5-Dichloro-4-oxohex-2-enedioate + 2 NADH + 2 H+ <=> 2-Chloro-3-oxoadipate + Hydrochloric acid + 2 NAD+ (R06848, EC 1.3.1.32). Catalysed by maleylacetate reductase: ETW24_15955.
* Chloroacetic acid => Glycolate. Chloroacetic acid + H2O <=> Glycolate + Hydrochloric acid (R05287, EC 3.8.1.2). Catalysed by 2-haloacid dehalogenase: ETW24_16175, ETW24_01310, ETW24_18240.
* 2,4-Dichlorophenol => 3,5-Dichlorocatechol. 2,4-Dichlorophenol + Oxygen + NADPH + H+ <=> 3,5-Dichlorocatechol + NADP+ + H2O (R03997, EC 1.14.13.20). Catalysed by 2,4-dichlorophenol 6-monooxygenase: ETW24_15985.
* 4-Chlorophenol => 4-Chlorocatechol. 4-Chlorophenol + Oxygen + NADPH + H+ <=> 4-Chlorocatechol + NADP+ + H2O (R05441, EC 1.14.13.20). Catalysed by 2,4-dichlorophenol 6-monooxygenase: ETW24_15985.
* 3-Chloro-cis,cis-muconate => Protoanemonin. 3-Chloro-cis,cis-muconate <=> Protoanemonin + Hydrochloric acid + CO2 (R05390, EC 5.5.1.1). Catalysed by muconate cycloisomerase: ETW24_14225.
* 2,3,5-Trichloromaleylacetate => 2,4-Dichloro-3-oxoadipate. 2,3,5-Trichloromaleylacetate + 2 NADH + 2 H+ <=> 2,4-Dichloro-3-oxoadipate + 2 NAD+ + Hydrochloric acid (R09137, EC 1.3.1.32). Catalysed by maleylacetate reductase: ETW24_15955.
* 2,3,5-Trichloromaleylacetate => 2,4-Dichloro-3-oxoadipate. 2,3,5-Trichloromaleylacetate + 2 NADPH + 2 H+ <=> 2,4-Dichloro-3-oxoadipate + 2 NADP+ + Hydrochloric acid (R09138, EC 1.3.1.32). Catalysed by maleylacetate reductase: ETW24_15955.
